Organism: Methylomonas methanica MC09. Proteins placed by automatic annotation (unreviewed entries).

Member: phosphatidylglycerol--prolipoprotein diacylglyceryl transferase (EC 2.5.1.145). Genes: lgt (Metme_3284, G0A5F0)
  L-cysteinyl-[prolipoprotein] + a 1,2-diacyl-sn-glycero-3-phospho-(1'-sn-glycerol) = an S-1,2-diacyl-sn-glyceryl-L-cysteinyl-[prolipoprotein] + sn-glycerol 1-phosphate + H(+) [RHEA:56712]

Pathway: lipoprotein biosynthesis (diacylglyceryl transfer) (protein modification) in Methylomonas methanica MC09.
